# Cellular respiration > tricarboxylic acid cycle > isocitrate dehydrogenase heterodimer > catalytic component

Organism: Chara braunii
Source: MapMan bin assignment (PLAZA 5.0)

Genes assigned to this bin (1):
- CBR_g38082

Identifier: 2.3.3.1
Parent bin: Cellular respiration > tricarboxylic acid cycle > isocitrate dehydrogenase heterodimer
